Pathway: Taurine and hypotaurine metabolism - Deinococcus actinosclerus
KEGG pathway dab00430
Organism: Deinococcus actinosclerus (Prokaryotes > Bacteria > Deinococcota > Deinococcus)
Projected from a reference pathway through KEGG orthologs, so not all of it need apply to this organism.
Class: Metabolism > Metabolism of other amino acids

Phosphate acetyltransferase-acetate kinase pathway, acetyl-CoA => acetate (module M00579, complete in this genome)
(1) Acetyl-CoA <=> Acetyl phosphate. Acetyl-CoA + Orthophosphate <=> CoA + Acetyl phosphate (R00230, EC 2.3.1.8). Catalysed by phosphate acetyltransferase: AUC44_15210.
(2) Acetyl phosphate <=> Acetate. ATP + Acetate <=> ADP + Acetyl phosphate (R00315, EC 2.7.2.1). Catalysed by acetate kinase: AUC44_15205.

Further reactions
  Taurine => 5-L-Glutamyl-taurine. (5-L-Glutamyl)-peptide + Taurine <=> Peptide + 5-L-Glutamyl-taurine (R01687, EC 2.3.2.2). Catalysed by gamma-glutamyltranspeptidase / glutathione hydrolase: AUC44_08490.
  L-Alanine <=> Pyruvate. L-Alanine + NAD+ + H2O <=> Pyruvate + Ammonia + NADH + H+ (R00396, EC 1.4.1.1). Catalysed by alanine dehydrogenase: AUC44_12110.

Modules complete in this genome
  Phosphate acetyltransferase-acetate kinase pathway, acetyl-CoA => acetate (M00579)
